L-valine biosynthesis in Cognatishimia activa

Class: Amino-acid biosynthesis. Proteins placed by automatic annotation (unreviewed entries).

Sub-pathway: L-valine from pyruvate
Step 1 of 4: acetolactate synthase (EC 2.2.1.6). Genes: ilvH (TA5114_01042, A0A0P1INQ5), ilvI (TA5114_01043, A0A0P1IV92)
  2 pyruvate + H(+) = (2S)-2-acetolactate + CO2 [RHEA:25249]
Step 2 of 4: ketol-acid reductoisomerase (NADP(+)) (EC 1.1.1.86); ketol-acid reductoisomerase [NAD(P)(+)] (EC 1.1.1.383). Genes: ilvC (TA5114_01441, A0A0N7MBK2)
  (2R)-2,3-dihydroxy-3-methylbutanoate + NADP(+) = (2S)-2-acetolactate + NADPH + H(+) [RHEA:22068]
  (2R,3R)-2,3-dihydroxy-3-methylpentanoate + NADP(+) = (S)-2-ethyl-2-hydroxy-3-oxobutanoate + NADPH + H(+) [RHEA:13493]
Step 3 of 4: dihydroxy-acid dehydratase (EC 4.2.1.9). Genes: ilvD (TA5114_01401, A0A0N7MBJ7)
  (2R,3R)-2,3-dihydroxy-3-methylpentanoate = (S)-3-methyl-2-oxopentanoate + H2O [RHEA:27694]
  (2R)-2,3-dihydroxy-3-methylbutanoate = 3-methyl-2-oxobutanoate + H2O [RHEA:24809]
Step 4 of 4: branched-chain-amino-acid transaminase (EC 2.6.1.42). Genes: ilvE_1 (TA5114_00271, A0A0P1ILU8)
  L-leucine + 2-oxoglutarate = 4-methyl-2-oxopentanoate + L-glutamate [RHEA:18321]
  L-valine + 2-oxoglutarate = 3-methyl-2-oxobutanoate + L-glutamate [RHEA:24813]
  L-isoleucine + 2-oxoglutarate = (S)-3-methyl-2-oxopentanoate + L-glutamate [RHEA:24801]
